Putrescine biosynthesis via agmatine pathway in Hafnia paralvei

Class: Amine and polyamine biosynthesis. Proteins placed by automatic annotation (unreviewed entries).

Sub-pathway: putrescine from agmatine
Step 1 of 1: agmatinase (EC 3.5.3.11). Genes: speB (CJD50_13585, A0A2A2MCK2)
  agmatine + H2O = urea + putrescine [RHEA:13929]
